One subsystem of EMBL GEMs Leptospira biflexa serovar Patoc strain Patoc 1 Paris, a genome-scale metabolic model of Leptospira biflexa serovar Patoc strain Patoc 1 Paris: 5 reactions and 4 genes.
The model file names no subsystems; reactions are grouped by the subsystem or pathway that their identifiers have in BiGG, VMH, KEGG or MetaCyc, so a group may be only a fragment of its pathway.

1. Acetate kinase, EC 2.7.2.15
   Acetate + ATP <=> Acetyl phosphate + ADP  (cytosol)
   Genes: WP_012389673.1

2. Acetyl-CoA synthetase, EC 6.2.1.1
   Acetate + ATP + CoA => Acetyl-CoA + AMP + Diphosphate  (cytosol)
   Genes: WP_012390366.1

3. Alcohol dehydrogenase (ethanol), EC 1.1.1.71
   Ethanol + NAD+ <=> Acetaldehyde + H+ + NADH  (cytosol)
   Genes: WP_012388317.1

4. Aldose reductase (acetol)
   Acetol + H+ + NADPH => (S)-Propane-1,2-diol + NADP+  (cytosol)

5. (S)-Malate:(acceptor) oxidoreductase, EC 1.1.5.4
   FAD + L-Malate => FADH2 + Oxaloacetate  (cytosol)
   Genes: WP_012388078.1

Genes: WP_012389673.1, WP_012390366.1, WP_012388317.1, WP_012388078.1

Subsystem: Pyruvate metabolism